Cysteine and methionine metabolism - Xanthomonas citri subsp. citri 306
KEGG pathway xct00270
Organism: Xanthomonas citri subsp. citri 306 (Prokaryotes > Bacteria > other Gammaproteobacteria > Xanthomonas)
Genes are placed on KEGG's reference pathway by orthology. The organism may not use every step.
Class: Metabolism > Amino acid metabolism

[Methionine salvage pathway (module M00034, complete in this genome)]
1) L-Methionine => S-Adenosyl-L-methionine. Orthophosphate + Diphosphate + S-Adenosyl-L-methionine <=> ATP + L-Methionine + H2O (R00177, EC 2.5.1.6). Catalysed by S-adenosylmethionine synthetase: J151_00939.
2) S-Adenosyl-L-methionine => S-Adenosylmethioninamine. S-Adenosyl-L-methionine + H+ <=> S-Adenosylmethioninamine + CO2 (R00178, EC 4.1.1.50). Catalysed by S-adenosylmethionine decarboxylase: J151_00607.
3) S-Adenosylmethioninamine => 5'-Methylthioadenosine. S-Adenosylmethioninamine + Putrescine <=> 5'-Methylthioadenosine + Spermidine (R01920, EC 2.5.1.16). Catalysed by spermidine synthase: J151_04103.
4) 5'-Methylthioadenosine => 5-Methylthio-D-ribose. Reaction R01401. No gene is listed for this step.
5) 5-Methylthio-D-ribose => S-Methyl-5-thio-D-ribose 1-phosphate. Reaction R04143. No gene is listed for this step.
  Alternative to steps 4-5: 5'-Methylthioadenosine => S-Methyl-5-thio-D-ribose 1-phosphate. 5'-Methylthioadenosine + Orthophosphate <=> Adenine + S-Methyl-5-thio-D-ribose 1-phosphate (R01402, EC 2.4.2.28). Catalysed by purine-nucleoside/S-methyl-5'-thioadenosine phosphorylase / adenosine deaminase: J151_03401.
6) S-Methyl-5-thio-D-ribose 1-phosphate <=> S-Methyl-5-thio-D-ribulose 1-phosphate (R04420, EC 5.3.1.23). Catalysed by methylthioribose-1-phosphate isomerase: J151_01784.
7) S-Methyl-5-thio-D-ribulose 1-phosphate => 2,3-Diketo-5-methylthiopentyl-1-phosphate. S-Methyl-5-thio-D-ribulose 1-phosphate <=> 2,3-Diketo-5-methylthiopentyl-1-phosphate + H2O (R07392, EC 4.2.1.109). Catalysed by methylthioribulose-1-phosphate dehydratase: J151_01996.
8) 2,3-Diketo-5-methylthiopentyl-1-phosphate => 2-Hydroxy-3-keto-5-methylthiopentenyl-1-phosphate. Reaction R07393. No gene is listed for this step.
9) 2-Hydroxy-3-keto-5-methylthiopentenyl-1-phosphate => 1,2-Dihydroxy-5-(methylthio)pent-1-en-3-one. Reaction R07394. No gene is listed for this step.
  Alternative to steps 8-9: 2,3-Diketo-5-methylthiopentyl-1-phosphate => 1,2-Dihydroxy-5-(methylthio)pent-1-en-3-one. 2,3-Diketo-5-methylthiopentyl-1-phosphate + H2O <=> 1,2-Dihydroxy-5-(methylthio)pent-1-en-3-one + Orthophosphate (R07395, EC 3.1.3.77). Catalysed by enolase-phosphatase E1: J151_01994.
10) 1,2-Dihydroxy-5-(methylthio)pent-1-en-3-one => 4-Methylthio-2-oxobutanoic acid. 1,2-Dihydroxy-5-(methylthio)pent-1-en-3-one + Oxygen <=> 4-Methylthio-2-oxobutanoic acid + Formate (R07364, EC 1.13.11.54). Catalysed by 1,2-dihydroxy-3-keto-5-methylthiopentene dioxygenase: J151_01995.
11) 4-Methylthio-2-oxobutanoic acid => L-Methionine. 4-Methylthio-2-oxobutanoic acid + L-Glutamate <=> L-Methionine + 2-Oxoglutarate (R07396, EC 2.6.1.57). Catalysed by aromatic-amino-acid transaminase: J151_00239.

[Methionine degradation (module M00035, complete in this genome)]
1) L-Methionine => S-Adenosyl-L-methionine. Reaction R00177 (J151_00939), as in step 1 of module M00034.
2) S-Adenosyl-L-methionine => S-Adenosyl-L-homocysteine. S-Adenosyl-L-methionine + DNA cytosine <=> S-Adenosyl-L-homocysteine + 5-Methylcytosine in DNA (R04858, EC 2.1.1.37). Catalysed by DNA (cytosine-5)-methyltransferase 1: J151_02375.
3) S-Adenosyl-L-homocysteine => L-Homocysteine. S-Adenosyl-L-homocysteine + H2O <=> Adenosine + L-Homocysteine (R00192, EC 3.13.2.1). Catalysed by adenosylhomocysteinase: J151_00930.
4) L-Serine + L-Homocysteine => L-Cystathionine. L-Serine + L-Homocysteine <=> L-Cystathionine + H2O (R01290, EC 4.2.1.22). Catalysed by cystathionine beta-synthase: J151_03789.

[Methionine biosynthesis, aspartate => homoserine => methionine (module M00017, partly present)]
1) L-Aspartate => 4-Phospho-L-aspartate. ATP + L-Aspartate <=> ADP + 4-Phospho-L-aspartate (R00480, EC 2.7.2.4). Catalysed by bifunctional aspartokinase / homoserine dehydrogenase 1: J151_01976; bifunctional diaminopimelate decarboxylase / aspartate kinase: J151_03096.
2) 4-Phospho-L-aspartate => L-Aspartate 4-semialdehyde. L-Aspartate 4-semialdehyde + Orthophosphate + NADP+ <=> 4-Phospho-L-aspartate + NADPH + H+ (R02291, EC 1.2.1.11). Catalysed by aspartate-semialdehyde dehydrogenase: J151_02905.
3) L-Aspartate 4-semialdehyde <=> L-Homoserine. L-Homoserine + NAD+ <=> L-Aspartate 4-semialdehyde + NADH + H+ (R01773, EC 1.1.1.3). Catalysed by homoserine dehydrogenase: J151_03224; bifunctional aspartokinase / homoserine dehydrogenase 1: J151_01976. Alternatively: L-Homoserine + NADP+ <=> L-Aspartate 4-semialdehyde + NADPH + H+ (R01775, EC 1.1.1.3). Catalysed by homoserine dehydrogenase: J151_03224; bifunctional aspartokinase / homoserine dehydrogenase 1: J151_01976.
4) L-Homoserine <=> O-Succinyl-L-homoserine. Succinyl-CoA + L-Homoserine <=> CoA + O-Succinyl-L-homoserine (R01777, EC 2.3.1.46). Catalysed by homoserine O-acetyltransferase/O-succinyltransferase: J151_02505, J151_03226.
5) O-Succinyl-L-homoserine => L-Cystathionine. O-Succinyl-L-homoserine + L-Cysteine <=> L-Cystathionine + Succinate (R03260, EC 2.5.1.48). Catalysed by cystathionine gamma-synthase: J151_03225.
6) From the product of step 3: L-Homoserine => O-Phospho-L-homoserine. ATP + L-Homoserine <=> ADP + O-Phospho-L-homoserine (R01771, EC 2.7.1.39). Catalysed by homoserine kinase: J151_01977.
7) O-Phospho-L-homoserine => L-Cystathionine. Reaction R13363. No gene is listed for this step.
8) L-Cystathionine => L-Homocysteine. Reaction R01286. No gene is listed for this step.
9) L-Homocysteine => L-Methionine. 5-Methyltetrahydrofolate + L-Homocysteine <=> Tetrahydrofolate + L-Methionine (R00946, EC 2.1.1.13). Catalysed by 5-methyltetrahydrofolate--homocysteine methyltransferase: J151_01712, J151_01713. Alternatively: 5-Methyltetrahydropteroyltri-L-glutamate + L-Homocysteine <=> Tetrahydropteroyltri-L-glutamate + L-Methionine (R04405, EC 2.1.1.14). Catalysed by 5-methyltetrahydropteroyltriglutamate--homocysteine methyltransferase: J151_00455.

[Further reactions]
  L-Cystathionine <=> L-Cysteine. L-Cystathionine + H2O <=> L-Cysteine + Ammonia + 2-Oxobutanoate (R01001, EC 4.4.1.1). Catalysed by cystathionine gamma-lyase: J151_03788.
  O-Acetyl-L-serine + Hydrogen sulfide => L-Cysteine. O-Acetyl-L-serine + Hydrogen sulfide <=> L-Cysteine + Acetate (R00897, EC 2.5.1.47). Catalysed by cysteine synthase: J151_03525.
  5'-Methylthioadenosine => 5'-S-Methyl-5'-thioinosine. 5'-Methylthioadenosine + H2O <=> 5'-S-Methyl-5'-thioinosine + Ammonia (R09660, EC 3.5.4.31). Catalysed by 5-methylthioadenosine/S-adenosylhomocysteine deaminase: J151_02550.
  5'-S-Methyl-5'-thioinosine => S-Methyl-5-thio-D-ribose 1-phosphate. 5'-S-Methyl-5'-thioinosine + Orthophosphate <=> Hypoxanthine + S-Methyl-5-thio-D-ribose 1-phosphate (R09668, EC 2.4.2.44). Catalysed by 5'-methylthioinosine phosphorylase: J151_01480.
  1,2-Dihydroxy-5-(methylthio)pent-1-en-3-one => 3-(Methylthio)propanoate. 1,2-Dihydroxy-5-(methylthio)pent-1-en-3-one + Oxygen <=> 3-(Methylthio)propanoate + Formate + CO (R07363, EC 1.13.11.53). Catalysed by 1,2-dihydroxy-3-keto-5-methylthiopentene dioxygenase: J151_01995.
  L-Homocysteine => L-Methionine. S-Methyl-L-methionine + L-Homocysteine <=> 2 L-Methionine (R11063, EC 2.1.1.10). Catalysed by homocysteine S-methyltransferase: J151_01538.
  S-Inosyl-L-homocysteine => S-Adenosyl-L-homocysteine. S-Adenosyl-L-homocysteine + H2O <=> S-Inosyl-L-homocysteine + Ammonia (R00193, EC 3.5.4.28). Catalysed by 5-methylthioadenosine/S-adenosylhomocysteine deaminase: J151_02550.
  L-Homoserine => O-Acetyl-L-homoserine. Acetyl-CoA + L-Homoserine <=> CoA + O-Acetyl-L-homoserine (R01776, EC 2.3.1.31). Catalysed by homoserine O-acetyltransferase/O-succinyltransferase: J151_02505, J151_03226.
  O-Acetyl-L-homoserine => L-Homocysteine. O-Acetyl-L-homoserine + Thiosulfate + Thioredoxin + H+ <=> L-Homocysteine + Sulfite + Thioredoxin disulfide + Acetate (R02026). Catalysed by cystathionine gamma-synthase: J151_03225.
  O-Acetyl-L-homoserine => L-Cystathionine. O-Acetyl-L-homoserine + L-Cysteine <=> L-Cystathionine + Acetate (R03217, EC 2.5.1.48). Catalysed by cystathionine gamma-synthase: J151_03225.
  O-Succinyl-L-homoserine => 2-Oxobutanoate. O-Succinyl-L-homoserine + H2O <=> 2-Oxobutanoate + Succinate + Ammonia (R00999, EC 2.5.1.48). Catalysed by cystathionine gamma-synthase: J151_03225.
  2-Oxobutanoate <=> (S)-2-Aminobutanoate. (S)-2-Aminobutanoate + 2-Oxoglutarate <=> 2-Oxobutanoate + L-Glutamate (R10991, EC 2.6.1.42). Catalysed by branched-chain amino acid aminotransferase: J151_01053.
  (S)-2-Aminobutanoate => gamma-L-Glutamyl-L-2-aminobutyrate. ATP + L-Glutamate + (S)-2-Aminobutanoate <=> ADP + Orthophosphate + gamma-L-Glutamyl-L-2-aminobutyrate (R10993, EC 6.3.2.2). Catalysed by glutamate---cysteine ligase: J151_00851.
  O-Succinyl-L-homoserine => L-Homocysteine. O-Succinyl-L-homoserine + Hydrogen sulfide <=> L-Homocysteine + Succinate (R01288, EC 2.5.1.48). Catalysed by cystathionine gamma-synthase: J151_03225.
  L-Cysteine <=> Pyruvate. L-Cysteine + H2O <=> Hydrogen sulfide + Pyruvate + Ammonia (R00782, EC 4.4.1.1, 4.4.1.28). Catalysed by cystathionine gamma-lyase: J151_03788; L-cysteine desulfidase: J151_03813.
  Mercaptopyruvate => Pyruvate. Mercaptopyruvate + Thioredoxin <=> Hydrogen sulfide + Pyruvate + Thioredoxin disulfide (R03105, EC 2.8.1.2). Catalysed by thiosulfate/3-mercaptopyruvate sulfurtransferase: J151_01739.
  L-Cysteine <=> D-Cysteine (R00903, EC 5.1.1.10). Catalysed by amino-acid racemase: J151_01958.
  L-Cystine => Thiocysteine. L-Cystine + H2O <=> Pyruvate + Ammonia + Thiocysteine (R02408, EC 4.4.1.1). Catalysed by cystathionine gamma-lyase: J151_03788.
  L-Serine => Dehydroalanine. L-Serine <=> Dehydroalanine + H2O (R00590, EC 4.3.1.17). Catalysed by L-serine dehydratase: J151_03222.
  O-Phospho-L-serine <=> 3-Phosphonooxypyruvate. O-Phospho-L-serine + 2-Oxoglutarate <=> 3-Phosphonooxypyruvate + L-Glutamate (R04173, EC 2.6.1.52). Catalysed by phosphoserine aminotransferase: J151_01801.
  3-Phosphonooxypyruvate <=> 3-Phospho-D-glycerate. 3-Phospho-D-glycerate + NAD+ <=> 3-Phosphonooxypyruvate + NADH + H+ (R01513, EC 1.1.1.95). Catalysed by D-3-phosphoglycerate dehydrogenase / 2-oxoglutarate reductase: J151_00135, J151_02000.
  O-Phospho-L-serine => L-Cysteine. O-Phospho-L-serine + Hydrogen sulfide <=> L-Cysteine + Orthophosphate (R07274, EC 2.5.1.47). Catalysed by cysteine synthase: J151_03525.
  L-Methionine S-oxide => L-Methionine. L-Methionine + Thioredoxin disulfide + H2O <=> L-Methionine S-oxide + Thioredoxin (R02025, EC 1.8.4.14). Catalysed by L-methionine (R)-S-oxide reductase: J151_03803.
  (2R)-3-Sulfolactate <=> 3-Sulfopyruvate. (2R)-3-Sulfolactate + NAD+ <=> 3-Sulfopyruvate + NADH + H+ (R07136, EC 1.1.1.37). Catalysed by malate dehydrogenase: J151_01133.

[Modules complete in this genome]
  Methionine degradation (M00035)
  Methionine salvage pathway (M00034)
  Cysteine biosynthesis, homocysteine + serine => cysteine (M00338)
